Organism: Actinomadura chibensis. Proteins placed by automatic annotation (unreviewed entries).

Sub-pathway: L-valine from pyruvate
Step 1 of 4: acetolactate synthase (EC 2.2.1.6). Genes: FXF69_25750 (A0A5D0NFS8), ilvN (FXF69_25755, A0A5D0NFT4)
  2 pyruvate + H(+) = (2S)-2-acetolactate + CO2 [RHEA:25249]
Step 2 of 4: ketol-acid reductoisomerase (NADP(+)) (EC 1.1.1.86); ketol-acid reductoisomerase [NAD(P)(+)] (EC 1.1.1.383). Genes: ilvC (FXF69_25760, A0A5D0NFY4)
  (2R)-2,3-dihydroxy-3-methylbutanoate + NADP(+) = (2S)-2-acetolactate + NADPH + H(+) [RHEA:22068]
  (2R,3R)-2,3-dihydroxy-3-methylpentanoate + NADP(+) = (S)-2-ethyl-2-hydroxy-3-oxobutanoate + NADPH + H(+) [RHEA:13493]
Step 3 of 4: dihydroxy-acid dehydratase (EC 4.2.1.9). Genes: ilvD (FXF69_37210, A0A5D0N9P8)
  (2R)-2,3-dihydroxy-3-methylbutanoate = 3-methyl-2-oxobutanoate + H2O [RHEA:24809]
  (2R,3R)-2,3-dihydroxy-3-methylpentanoate = (S)-3-methyl-2-oxopentanoate + H2O [RHEA:27694]
Step 4 of 4: branched-chain-amino-acid transaminase (EC 2.6.1.42). Genes: FXF69_25805 (A0A5D0NFU3)
  L-leucine + 2-oxoglutarate = 4-methyl-2-oxopentanoate + L-glutamate [RHEA:18321]
  L-isoleucine + 2-oxoglutarate = (S)-3-methyl-2-oxopentanoate + L-glutamate [RHEA:24801]
  L-valine + 2-oxoglutarate = 3-methyl-2-oxobutanoate + L-glutamate [RHEA:24813]

Pathway: L-valine biosynthesis (amino-acid biosynthesis) in Actinomadura chibensis.
